Organism: Marchantia polymorpha
Source: MpolymorphaCyc enzyme list, placed on PMN pathways by enzyme name (computationally predicted pathway/genome database)

Reactions in order:
1. L-phenylalanine => trans-cinnamate + ammonium (EC 4.3.1.25, 4.3.1.24)
   enzyme: phenylalanine ammonia-lyase, encoded by Mapoly0014s0211, Mapoly0070s0061, Mapoly0070s0065, Mapoly0132s0049, Mapoly0070s0069, Mapoly0070s0071, Mapoly0009s0173, Mapoly0044s0114, Mapoly0070s0066, Mapoly0142s0036, Mapoly0005s0086, Mapoly0005s0089, Mapoly0070s0068
2. H+ + trans-cinnamate + dioxygen + NADPH => H2O + NADP+ + 4-coumarate (EC 1.14.13.11)
   enzyme: cinnamate 4-hydroxylase, encoded by Mapoly0095s0013, Mapoly0163s0018, Mapoly0129s0029, Mapoly0010s0184, Mapoly0048s0022, Mapoly0084s0010, Mapoly0084s0023, Mapoly0081s0008, Mapoly0081s0009, Mapoly0041s0103
3. 4-coumarate => (E)-2,4-dihydroxycinnamate (EC 1)
   no enzyme is linked to this step in the database
4. (E)-2,4-dihydroxycinnamate => (Z)-2,4-dihydroxycinnamate (EC 5.2)
   no enzyme is linked to this step in the database
5. (Z)-2,4-dihydroxycinnamate => umbelliferone
   no enzyme is linked to this step in the database
6. umbelliferone => esculetin
   no enzyme is linked to this step in the database
7. S-adenosyl-L-methionine + esculetin => scopoletin + S-adenosyl-L-homocysteine + H+ (EC 2.1.1)
   no enzyme is linked to this step in the database
8. H+ + 4-coumarate + NADPH + dioxygen => trans-caffeate + H2O + NADP+ (EC 1.14.14.96)
   enzyme: 4-coumarte,NADPH:oxygen oxidoreductase (3-hydroxylating), encoded by Mapoly0019s0185, Mapoly0039s0038
   follows step 2
9. S-adenosyl-L-methionine + trans-caffeate => H+ + ferulate + S-adenosyl-L-homocysteine (EC 2.1.1.68)
   enzyme: caffeate O-methyltransferase, encoded by Mapoly0337s0001, Mapoly0040s0105, Mapoly0129s0005, Mapoly0129s0006, Mapoly0002s0063, Mapoly0002s0065, Mapoly0002s0334, Mapoly1374s0001, Mapoly0681s0001, Mapoly0055s0090, Mapoly0015s0026, Mapoly0055s0089, Mapoly0136s0036, Mapoly0015s0023, Mapoly0015s0024, Mapoly0015s0025
10. ferulate + 2-oxoglutarate + dioxygen => (E)-6'-hydroxyferulate + succinate + CO2
   no enzyme is linked to this step in the database
11. (E)-6'-hydroxyferulate => (Z)-6'-hydroxyferulate (EC 5.2)
   no enzyme is linked to this step in the database
12. (Z)-6'-hydroxyferulate => scopoletin
   no enzyme is linked to this step in the database
13. UDP-α-D-glucose + scopoletin => H+ + scopolin + UDP (EC 2.4.1.128)
   no enzyme is linked to this step in the database
   follows step 7
14. esculetin + D-glucopyranose <=> esculin + H2O (EC 2.4.1)
   no enzyme is linked to this step in the database
   follows step 6

Genes (41): Mapoly0014s0211, Mapoly0070s0061, Mapoly0070s0065, Mapoly0132s0049, Mapoly0070s0069, Mapoly0070s0071, Mapoly0009s0173, Mapoly0044s0114, Mapoly0070s0066, Mapoly0142s0036, Mapoly0005s0086, Mapoly0005s0089, Mapoly0070s0068, Mapoly0095s0013, Mapoly0163s0018, Mapoly0129s0029, Mapoly0010s0184, Mapoly0048s0022, Mapoly0084s0010, Mapoly0084s0023, Mapoly0081s0008, Mapoly0081s0009, Mapoly0041s0103, Mapoly0019s0185, Mapoly0039s0038, Mapoly0337s0001, Mapoly0040s0105, Mapoly0129s0005, Mapoly0129s0006, Mapoly0002s0063, Mapoly0002s0065, Mapoly0002s0334, Mapoly1374s0001, Mapoly0681s0001, Mapoly0055s0090, Mapoly0015s0026, Mapoly0055s0089, Mapoly0136s0036, Mapoly0015s0023, Mapoly0015s0024, Mapoly0015s0025

This is the pathway superpathway of scopolin and esculin biosynthesis

Identifier: PWY-7186
Synonyms: post-harvest physiological deterioration hydroxycoumarin and hydrocycoumarin glucoside biosynthesis; PPD hydroxycoumarin and hydrocycoumarin glucoside biosynthesis
Pathway class: Coumarins Biosynthesis
Sub-pathways: phenylpropanoid biosynthesis, initial reactions

Summary (from the reference record of this pathway):
General Background In cassava, rapid post-harvest physiological deterioration (PPD) causes significant losses for farmers each year. Cassava is an important staple food crop in developing countries and serves as the second highest source of calories in sub-Saharan Africa. Unfortunately, around a quarter of the annual cassava crop can be lost due to PPD in Africa [PMID 21526968]. Therefore, efforts are underway to characterize the biochemical pathways that contribute to PPD. The formation of scopolin,scopoletin, esculin, and esculetin begins in cassava plants shortly after they are cut and there is strong evidence that scopoletin contributes to the deterioration of cassava tubers. Scopoletin (7-hydroxy-6-methoxy coumarin) is a hydroxycoumarin. It is found in a number of plant species including Arabidopsis, cassava, sweet potato, sunflower, cotton and tobacco [PMID 19004461, 18547395]. Scopoletin is thought to be involved in plant defense responses. In tobacco, accumulation of scopoletin was shown to strongly correlate with tobacco mosaic virus-induced localized acquired resistance [PMID 12060240]. Scopoletin appears to have many pharmacological effects as well, such as antidepressant [PMID 20599906], anti-arthritic [PMID 21078410],and anti-gastro-esophageal inflammatory [PMID 21163341]. It may also help to ameliorate insulin resistance [PMID 20886413] treat of hypertriglyceridemia [PMID 17786283]. In addition, it was also shown to have antitermite activity [PMID 20563628]. About This Pathway Despite the importance of this pathway for plant and human health, many details on the reactions and enzymes involved in scopolin and scopoletin biosynythesis remain unclear, and may differ between different species. The first reaction, presumably catalyzed by a phenylalanine ammonia lyase in cassava, is likely found in all species. However, the downstream reactions including hydroxylations, isomerizations, etc., are generally less-well characterized and likely less conserved. For instance, genetic and biochemical evidence in Arabidopsis support the conclusion that in this species scopoletin is derived from feruloyl-CoA, not ferulate [PMID 18547395], as shown in the scopoletin biosynthesis parthway. However, experiments carried out using isotopically labeled substrates did not reveal a CoA dependence for scopolin biosynthesis in cassava as depicted in this pathway [PMID 19004461]. At least three different biosynthetic routes for scopolin have been suggested [PMID 19004461] however, isotopic feeding experiments reveal that the dominant pathway for scopolin biosynthesis proceeds through ferulate. In contrast, esculetin and esculin are primarily made via 2'4'-dihydroxycinnamate. Only a small amount of esculetin is methylated to form scopoletin in Manihot esculenta [PMID 19004461].
